Fatty acid activation in Methylococcus capsulatus str Bath
Subsystem of EMBL GEMs Methylococcus capsulatus str Bath, a genome-scale metabolic model of Methylococcus capsulatus str Bath. It holds 3 reactions and 1 gene.
The model file names no subsystems; reactions are grouped by the subsystem or pathway that their identifiers have in BiGG, VMH, KEGG or MetaCyc, so a group may be only a fragment of its pathway.

1. Fatty acid  CoA ligase  hexadecanoate (FACOAL160), EC 6.2.1.3
   ATP + CoA + Hexadecanoate (n-C16:0) -> AMP + Palmitoyl-CoA (n-C16:0CoA) + Diphosphate  (cytosol)
   Genes: WP_010960838.1

2. Fatty acid  CoA ligase  hexadecenoate (FACOAL161)
   ATP + CoA + Hexadecenoate (n-C16:1) -> AMP + Hexadecenoyl-CoA (n-C16:1CoA) + Diphosphate  (cytosol)
   Genes: WP_010960838.1

3. Fatty acid  CoA ligase  octadecenoate (FACOAL181)
   ATP + CoA + Octadecenoate (n-C18:1) -> AMP + Octadecenoyl-CoA (n-C18:1CoA) + Diphosphate  (cytosol)
   Genes: WP_010960838.1